Organism: Natronoglycomyces albus DSM 106290, genome GCF_016925535.1 (Actinomycetota); 3 of 6 orthologous groups of one pathway present.

- PpsA, Phosphoenolpyruvate synthase/pyruvate phosphate dikinase (COG0574; EC 2.7.9.1;EC 2.7.9.2): JQS30_RS05195 (WP_213172314.1, 884 aa)
  pyruvate + phosphate + ATP = phosphoenolpyruvate + AMP + diphosphate + H(+); pyruvate + ATP + H2O = phosphoenolpyruvate + AMP + phosphate + 2 H(+)
- PckG, Phosphoenolpyruvate carboxykinase, GTP-dependent (COG1274; EC 4.1.1.32): JQS30_RS02855 (WP_213171892.1, 608 aa)
  oxaloacetate + GTP = phosphoenolpyruvate + GDP + CO2
- SuhB, Archaeal fructose-1,6-bisphosphatase (COG0483; EC 3.1.3.11): JQS30_RS11740 (WP_246497898.1, 266 aa)
  beta-D-fructose 1,6-bisphosphate + H2O = beta-D-fructose 6-phosphate + phosphate
Not found in this genome: PckA (COG1866), Fbp (COG0158), FbpC (COG3855)

Pathway or system: Gluconeogenesis.
